D-ribose degradation in Paraburkholderia eburnea

Class: Carbohydrate metabolism. Proteins placed by automatic annotation (unreviewed entries).

Sub-pathway: D-ribose 5-phosphate from beta-D-ribopyranose
Step 1 of 2: D-ribose pyranase (EC 5.4.99.62). Genes: rbsD (B0G62_10425, A0A2S4MD93)
  beta-D-ribopyranose = beta-D-ribofuranose [RHEA:25432]
Step 2 of 2: ribokinase (EC 2.7.1.15). Genes: rbsK (B0G62_10426, A0A2S4MDM5)
  D-ribose + ATP = D-ribose 5-phosphate + ADP + H(+) [RHEA:13697]
